MapMan bin: External stimuli response > pathogen > pattern-triggered immunity (PTI) network > bacterial elicitor response > FLS2-BAK1 flagellin receptor complex
Species: Oropetium thomaeum
Database: MapMan bin assignment (PLAZA 5.0)
Identifier: 26.9.1.1.1
Parent bin: External stimuli response > pathogen > pattern-triggered immunity (PTI) network > bacterial elicitor response
Child terms with annotated genes: External stimuli response > pathogen > pattern-triggered immunity (PTI) network > bacterial elicitor response > FLS2-BAK1 flagellin receptor complex > flagellin receptor protein kinase component (FLS2) (1); External stimuli response > pathogen > pattern-triggered immunity (PTI) network > bacterial elicitor response > FLS2-BAK1 flagellin receptor complex > co-receptor kinase component (BAK1) (3); External stimuli response > pathogen > pattern-triggered immunity (PTI) network > bacterial elicitor response > FLS2-BAK1 flagellin receptor complex > dynamically associated protein kinase (BIK1) (4)

External stimuli response > pathogen > pattern-triggered immunity (PTI) network > bacterial elicitor response > FLS2-BAK1 flagellin receptor complex > flagellin receptor protein kinase component (FLS2) (1):
Ot_Chr6_gn37054

External stimuli response > pathogen > pattern-triggered immunity (PTI) network > bacterial elicitor response > FLS2-BAK1 flagellin receptor complex > co-receptor kinase component (BAK1) (3):
Ot_Chr1_g02544, Ot_Chr9_g23236, Ot_Chr6_g27418

External stimuli response > pathogen > pattern-triggered immunity (PTI) network > bacterial elicitor response > FLS2-BAK1 flagellin receptor complex > dynamically associated protein kinase (BIK1) (4):
Ot_Chr3_gn33546, Ot_Chr4_g00870, Ot_Chr4_g23701, Ot_Chr5_gn35878
